RNA processing > RNA 3'-end processing > mRNA polyadenylation > Cleavage and Polyadenylation Specificity Factor (CPSF) complex > component CPSF160/Yhh1
Zea mays, MapMan bin assignment (PLAZA 5.0)

Identifier: 16.3.1.2.1
Parent bin: RNA processing > RNA 3'-end processing > mRNA polyadenylation > Cleavage and Polyadenylation Specificity Factor (CPSF) complex

Genes assigned to this bin (1):
- LOC103648775 (probable cleavage and polyadenylation specificity factor subunit 1)
